Polyamine metabolism > putrescine biosynthesis > plastidial/nuclear pathway
Chara braunii, MapMan bin assignment (PLAZA 5.0)

Identifier: 8.1.1
Parent bin: Polyamine metabolism > putrescine biosynthesis
Child terms with annotated genes: Polyamine metabolism > putrescine biosynthesis > plastidial/nuclear pathway > arginine decarboxylase (1); Polyamine metabolism > putrescine biosynthesis > plastidial/nuclear pathway > agmatine iminohydrolase (1); Polyamine metabolism > putrescine biosynthesis > plastidial/nuclear pathway > N-carbamoylputrescine amidohydrolase (1)

Polyamine metabolism > putrescine biosynthesis > plastidial/nuclear pathway > arginine decarboxylase (1):
CBR_g48280

Polyamine metabolism > putrescine biosynthesis > plastidial/nuclear pathway > agmatine iminohydrolase (1):
CBR_g22406

Polyamine metabolism > putrescine biosynthesis > plastidial/nuclear pathway > N-carbamoylputrescine amidohydrolase (1):
CBR_g2849
